Fatty acid activation in Starkeya novella DSM 506
Subsystem of EMBL GEMs Starkeya novella DSM 506, a genome-scale metabolic model of Starkeya novella DSM 506. It holds 3 reactions and 2 genes.
The model file names no subsystems; reactions are grouped by the subsystem or pathway that their identifiers have in BiGG, VMH, KEGG or MetaCyc, so a group may be only a fragment of its pathway.

- ATP + CoA + Hexadecanoate (n-C16:0) => AMP + Palmitoyl-CoA (n-C16:0CoA) + Diphosphate in the cytosol. Fatty acid  CoA ligase  hexadecanoate (EC 6.2.1.3), encoded by WP_013165321.1 or WP_013166393.1.
- ATP + CoA + Hexadecenoate (n-C16:1) => AMP + Hexadecenoyl-CoA (n-C16:1CoA) + Diphosphate in the cytosol. Fatty acid  CoA ligase  hexadecenoate, encoded by WP_013165321.1 or WP_013166393.1.
- ATP + CoA + Octadecenoate (n-C18:1) => AMP + Octadecenoyl-CoA (n-C18:1CoA) + Diphosphate in the cytosol. Fatty acid  CoA ligase  octadecenoate, encoded by WP_013165321.1 or WP_013166393.1.